XMP biosynthesis via de novo pathway in Starkeya nomas

Class: Purine metabolism. Proteins placed by automatic annotation (unreviewed entries).

Sub-pathway: XMP from IMP
Step 1 of 1: IMP dehydrogenase (EC 1.1.1.205). Genes: guaB_1 (STARVERO_01043, A0A5S9NHC6)
  IMP + NAD(+) + H2O = XMP + NADH + H(+) [RHEA:11708]
